Chorismate biosynthesis in Helicobacter brantae

Class: Metabolic intermediate biosynthesis. Proteins placed by automatic annotation (unreviewed entries).

Sub-pathway: chorismate from D-erythrose 4-phosphate and phosphoenolpyruvate
Step 3 of 7: 3-dehydroquinate dehydratase (EC 4.2.1.10). Genes: aroQ (CQA58_05270, A0A3D8IZ85)
  3-dehydroquinate = 3-dehydroshikimate + H2O [RHEA:21096]
Step 4 of 7: shikimate dehydrogenase (NADP(+)) (EC 1.1.1.25). Genes: aroE (CQA58_02110, A0A3D8J308)
  shikimate + NADP(+) = 3-dehydroshikimate + NADPH + H(+) [RHEA:17737]
Step 5 of 7: shikimate kinase (EC 2.7.1.71). Genes: aroK (CQA58_05850, A0A3D8IZM5)
  shikimate + ATP = 3-phosphoshikimate + ADP + H(+) [RHEA:13121]
Step 6 of 7: 3-phosphoshikimate 1-carboxyvinyltransferase (EC 2.5.1.19). Genes: aroA (CQA58_06395, A0A3D8IZ20)
  3-phosphoshikimate + phosphoenolpyruvate = 5-O-(1-carboxyvinyl)-3-phosphoshikimate + phosphate [RHEA:21256]
Step 7 of 7: chorismate synthase (EC 4.2.3.5). Genes: aroC (CQA58_06845, A0A3D8IXG7)
  5-O-(1-carboxyvinyl)-3-phosphoshikimate = chorismate + phosphate [RHEA:21020]
